# Base excision repair - Staphylothermus hellenicus
KEGG pathway shc03410
Organism: Staphylothermus hellenicus (Prokaryotes > Archaea > Thermoproteota > Staphylothermus)
Projected from a reference pathway through KEGG orthologs, so not all of it need apply to this organism.
Class: Genetic Information Processing > Replication and repair

[Genes]
Shell_1073: DNA-(apurinic or apyrimidinic site) lyase [K10773; EC 3.2.2.-, 4.2.99.18]
Shell_0153: proliferating cell nuclear antigen PcnA [K04802]
Shell_1079: Proliferating cell nuclear antigen, PCNA [K04802]
Shell_1459: Proliferating cell nuclear antigen, PCNA [K04802]
Shell_0072: flap structure-specific endonuclease [K04799; EC 3.1.-.-]
Shell_1131: DNA ligase I, ATP-dependent Dnl1 [K10747; EC 6.5.1.1, 6.5.1.6, 6.5.1.7]
Shell_1133: phage SPO1 DNA polymerase-related protein [K21929; EC 3.2.2.27]
Shell_1310: phosphoesterase DHHA1 [K07462; EC 3.1.-.-]
Shell_1625: hypothetical protein [K07462; EC 3.1.-.-]
